Heme O biosynthesis in Liberibacter crescens BT-1

Class: Porphyrin-containing compound metabolism. Proteins placed by automatic annotation (unreviewed entries).

Sub-pathway: heme O from protoheme
Step 1 of 1: heme o synthase (EC 2.5.1.141). Genes: ctaB (B488_02230, L0EV01)
  heme b + (2E,6E)-farnesyl diphosphate + H2O = Fe(II)-heme o + diphosphate [RHEA:28070]
